Butanoate metabolism - Cupriavidus taiwanensis
KEGG pathway cti00650
Organism: Cupriavidus taiwanensis (Prokaryotes > Bacteria > Betaproteobacteria > Cupriavidus)
The steps and any description are KEGG's general ones. This genome's genes are matched to them by orthology.
Class: Metabolism > Carbohydrate metabolism

## GABA (gamma-Aminobutyrate) shunt (module M00027, partly present)
1) L-Glutamate => 4-Aminobutanoate. Reaction R00261. No gene is listed for this step.
2) 4-Aminobutanoate <=> Succinate semialdehyde. 4-Aminobutanoate + 2-Oxoglutarate <=> Succinate semialdehyde + L-Glutamate (R01648, EC 2.6.1.19). Catalysed by 4-aminobutyrate aminotransferase: puuE (RALTA_A1422).
3) Succinate semialdehyde => Succinate. Succinate semialdehyde + NAD+ + H2O <=> Succinate + NADH + H+ (R00713, EC 1.2.1.16). Catalysed by succinate-semialdehyde dehydrogenase / glutarate-semialdehyde dehydrogenase: gabD3 (RALTA_B1777), gabD4 (RALTA_B1338), gabD1 (RALTA_A1423), gabD2 (RALTA_B1086). Alternatively: Succinate semialdehyde + NADP+ + H2O <=> Succinate + NADPH + H+ (R00714, EC 1.2.1.16, 1.2.1.79). Catalysed by succinate-semialdehyde dehydrogenase / glutarate-semialdehyde dehydrogenase: gabD3, gabD4, gabD1, gabD2.

## Ketone body biosynthesis, acetyl-CoA => acetoacetate/3-hydroxybutyrate/acetone (module M00088, partly present)
1) Acetyl-CoA <=> Acetoacetyl-CoA. 2 Acetyl-CoA <=> CoA + Acetoacetyl-CoA (R00238, EC 2.3.1.9). Catalysed by acetyl-CoA C-acetyltransferase: RALTA_A0113, RALTA_B0504, RALTA_B0510, RALTA_B0598, RALTA_B1528, pRALTA_0081, phaA (RALTA_A1351), RALTA_A1469, bktB (RALTA_A1359), RALTA_A1209.
2) Acetoacetyl-CoA + Acetyl-CoA => (S)-3-Hydroxy-3-methylglutaryl-CoA. Reaction R01978. No gene is listed for this step.
3) (S)-3-Hydroxy-3-methylglutaryl-CoA => Acetoacetate + Acetyl-CoA. (S)-3-Hydroxy-3-methylglutaryl-CoA <=> Acetyl-CoA + Acetoacetate (R01360, EC 4.1.3.4). Catalysed by hydroxymethylglutaryl-CoA lyase: RALTA_A1930, RALTA_A0129, RALTA_B2209.
4) Acetoacetate <=> (R)-3-Hydroxybutanoate. (R)-3-Hydroxybutanoate + NAD+ <=> Acetoacetate + NADH + H+ (R01361, EC 1.1.1.30). Catalysed by 3-hydroxybutyrate dehydrogenase: RALTA_A1256.
5) From the product of step 3: Acetoacetate => Acetone. Reaction R01366. No gene is listed for this step.

## Further reactions
* Acetoacetate <=> Acetoacetyl-CoA. Succinyl-CoA + Acetoacetate <=> Succinate + Acetoacetyl-CoA (R00410, EC 2.8.3.5). Catalysed by 3-oxoacid CoA-transferase subunit A: atoD1 (RALTA_A1252); 3-oxoacid CoA-transferase subunit B: atoA1 (RALTA_A1253).
* Acetoacetate => Acetoacetyl-CoA. ATP + Acetoacetate + CoA <=> AMP + Diphosphate + Acetoacetyl-CoA (R01357, EC 6.2.1.16). Catalysed by acetoacetyl-CoA synthetase: RALTA_A2344, RALTA_B0309.
* Succinate <=> Fumarate. Quinone + Succinate <=> Hydroquinone + Fumarate (R02164, EC 1.3.5.1). Catalysed by succinate dehydrogenase flavoprotein subunit: sdhA (RALTA_A2129); succinate dehydrogenase iron-sulfur subunit: sdhB (RALTA_A2128); succinate dehydrogenase cytochrome b subunit: sdhC (RALTA_A2131); succinate dehydrogenase membrane anchor subunit: sdhD (RALTA_A2130).
* (R)-Malate <=> Pyruvate. (R)-Malate + NAD+ <=> Pyruvate + CO2 + NADH + H+ (R00215, EC 1.1.1.83). Catalysed by tartrate dehydrogenase/decarboxylase / D-malate dehydrogenase: ttuC1 (RALTA_B0889), ttuC3 (RALTA_A0433).
* Pyruvate => (S)-2-Acetolactate. (S)-2-Acetolactate + CO2 <=> 2 Pyruvate (R00226, EC 2.2.1.6). Catalysed by acetolactate synthase I/II/III large subunit: ilvG1 (RALTA_A1770), ilvI1 (RALTA_A1019), ilvI2 (pRALTA_0396), RALTA_B0384, ilvG2 (RALTA_A1425), RALTA_B0571; acetolactate synthase I/III small subunit: ilvH (RALTA_A1020).
* Butanal => Butanoyl-CoA. Butanal + CoA + NAD+ <=> Butanoyl-CoA + NADH + H+ (R01172, EC 1.2.1.10, 1.2.1.87). Catalysed by acetaldehyde/propanal dehydrogenase: mhpF (RALTA_B0400).
* Butanoyl-CoA => Crotonoyl-CoA. Butanoyl-CoA + FAD <=> FADH2 + Crotonoyl-CoA (R01175, EC 1.3.8.1). Catalysed by butyryl-CoA dehydrogenase: RALTA_A0115.
* Crotonoyl-CoA <=> (S)-3-Hydroxybutanoyl-CoA. (S)-3-Hydroxybutanoyl-CoA <=> Crotonoyl-CoA + H2O (R03026, EC 4.2.1.17). Catalysed by enoyl-CoA hydratase: badK (RALTA_A2759).
* (S)-3-Hydroxybutanoyl-CoA <=> Acetoacetyl-CoA. (S)-3-Hydroxybutanoyl-CoA + NAD+ <=> Acetoacetyl-CoA + NADH + H+ (R01975, EC 1.1.1.35). Catalysed by 3-hydroxyacyl-CoA dehydrogenase: fadB (RALTA_A1467), RALTA_A0404.
* (S)-3-Hydroxybutanoyl-CoA <=> Acetoacetyl-CoA. (S)-3-Hydroxybutanoyl-CoA + NADP+ <=> Acetoacetyl-CoA + NADPH + H+ (R01976, EC 1.1.1.157). Catalysed by 3-hydroxybutyryl-CoA dehydrogenase: RALTA_A0220, paaH1 (RALTA_A1087), RALTA_B1463.
* (R)-3-Hydroxybutanoyl-CoA <=> Acetoacetyl-CoA. (R)-3-Hydroxybutanoyl-CoA + NADP+ <=> Acetoacetyl-CoA + NADPH + H+ (R01977, EC 1.1.1.36). Catalysed by acetoacetyl-CoA reductase: phaB2 (RALTA_A1758), phaB1 (RALTA_A1352).
* (R)-3-Hydroxybutanoyl-CoA <=> Poly-beta-hydroxybutyrate. n (R)-3-Hydroxybutanoyl-CoA <=> Poly-beta-hydroxybutyrate + n CoA (R04254, EC 2.3.1.304). Catalysed by poly[(R)-3-hydroxyalkanoate] polymerase subunit PhaC: phaC1 (RALTA_A1350), phaC2 (RALTA_B0468).
* Poly-beta-hydroxybutyrate <=> (R)-3-((R)-3-Hydroxybutanoyloxy)butanoate. Poly-beta-hydroxybutyrate + H2O <=> Poly[(R)-3-hydroxybutanoate]x + (R)-3-((R)-3-Hydroxybutanoyloxy)butanoate (R05118, EC 3.1.1.75). Catalysed by poly(3-hydroxybutyrate) depolymerase: phaZ1 (RALTA_A1131), phaZ6 (pRALTA_0425), phaZ7 (pRALTA_0515), phaZ4 (RALTA_B2163).
* (R)-3-((R)-3-Hydroxybutanoyloxy)butanoate <=> (R)-3-Hydroxybutanoate. (R)-3-((R)-3-Hydroxybutanoyloxy)butanoate + H2O <=> 2 (R)-3-Hydroxybutanoate (R00048, EC 3.1.1.22). Catalysed by hydroxybutyrate-dimer hydrolase: phaY1 (RALTA_A1796).
* 4-Hydroxybutanoic acid <=> Succinate semialdehyde. 4-Hydroxybutanoic acid + NAD+ <=> Succinate semialdehyde + NADH + H+ (R01644, EC 1.1.1.61). Catalysed by 4-hydroxybutyrate dehydrogenase: gbd1 (RALTA_A1479), RALTA_A1654.
* Maleic acid <=> Fumarate (R01087, EC 5.2.1.1). Catalysed by maleate isomerase: RALTA_A0868, RALTA_A0028, RALTA_B0115.
* 2-Hydroxyglutarate <=> 2-Hydroxyglutaryl-CoA. Acetyl-CoA + 2-Hydroxyglutarate <=> Acetate + 2-Hydroxyglutaryl-CoA (R04000, EC 2.8.3.12). Catalysed by glutaconate CoA-transferase, subunit B: gctB (RALTA_B0498).
* Succinyl-CoA <=> Succinate. Succinyl-CoA + Acetate <=> Acetyl-CoA + Succinate (R10343, EC 2.8.3.18). Catalysed by succinyl-CoA:acetate CoA-transferase: ygfH (RALTA_A1278).

## Compounds on the reference map, across all species
Pyruvate; Acetyl-CoA; L-Glutamate; 2-Oxoglutarate; Succinate; Succinyl-CoA; Fumarate; Methanol; Butanoyl-CoA; Acetoacetate; Acetone; Succinate semialdehyde; Butanoic acid; Acetoacetyl-CoA; 4-Aminobutanoate; (S)-3-Hydroxy-3-methylglutaryl-CoA; (R)-Malate; Diacetyl; (R)-Acetoin; Crotonoyl-CoA; 4-Hydroxybutanoic acid; (R)-3-Hydroxybutanoate; (S)-3-Hydroxybutanoyl-CoA; Maleic acid; Butanal; (S)-Acetoin; Propan-2-ol; Vinylacetyl-CoA; Glutaconyl-1-CoA; Butanoylphosphate; 2-Hydroxyglutarate; (R,R)-Butane-2,3-diol; (S,S)-Butane-2,3-diol; 2-Hydroxyglutaryl-CoA; (R)-3-Hydroxybutanoyl-CoA; (R)-3-((R)-3-Hydroxybutanoyloxy)butanoate; (S)-2-Acetolactate; 1-Butanol; Poly-beta-hydroxybutyrate; 3-Butynoate; 3-Butyn-1-al; 3-Butyn-1-ol; 4-Hydroxybutyryl-CoA; Methyl acetate; meso-2,3-Butanediol; Propane; Butane

## Related pathways
* Glycolysis / Gluconeogenesis; Citrate cycle (TCA cycle); Alanine, aspartate and glutamate metabolism; Arginine and proline metabolism; Pyruvate metabolism; Vitamin B6 metabolism
